Organism: Nocardia ignorata. Proteins placed by automatic annotation (unreviewed entries).

Member: aconitate hydratase (EC 4.2.1.3); 2-methylisocitrate dehydratase (EC 4.2.1.99). Genes: DFR75_101340 (A0A4R6PRZ5)
  citrate = D-threo-isocitrate [RHEA:10336]
  (2S,3R)-3-hydroxybutane-1,2,3-tricarboxylate = 2-methyl-cis-aconitate + H2O [RHEA:17941]
Member: 2-methylisocitrate dehydratase (EC 4.2.1.99). Genes: leuC (DFR75_101908, A0A4R6PSJ1)
  (2S,3R)-3-hydroxybutane-1,2,3-tricarboxylate = 2-methyl-cis-aconitate + H2O [RHEA:17941]

Pathway: propanoate degradation (organic acid metabolism) in Nocardia ignorata.
